EMBL GEMs Taylorella equigenitalis ATCC 35865: Alanine and Aspartate Metabolism
Organism: Taylorella equigenitalis ATCC 35865
5 reactions and 7 genes.
The model file names no subsystems; reactions are grouped by the subsystem or pathway that their identifiers have in BiGG, VMH, KEGG or MetaCyc, so a group may be only a fragment of its pathway.

reaction | equation | compartment | EC | gene rule | PMID
Alanine racemase | L-Alanine <-> D-Alanine | cytosol | 5.1.1.1 | alr [WP_013522715_1] or WP_014840330.1 | -
Aspartate semialdehyde dehydrogenase  irreversible | 4-Phospho-L-aspartate + H+ + Nicotinamide adenine dinucleotide phosphate - reduced -> L-Aspartate 4-semialdehyde + Nicotinamide adenine dinucleotide phosphate + Phosphate | cytosol | 1.2.1.11 | asd [WP_014840390_1] | -
L-asparaginase | L-Asparagine + H2O -> L-Aspartate + Ammonium | cytosol | 3.5.1.38 | EL142_RS01205 [WP_013522042_1] or EL142_RS06720 [WP_014840593_1] | -
Asparagine synthase (glutamine-hydrolysing) | L-Aspartate + ATP + L-Glutamine + H2O -> AMP + L-Asparagine + L-Glutamate + H+ + Diphosphate | cytosol | 6.3.5.4 | WP_014840192.1 | -
Aspartate transaminase | 2-Oxoglutarate + L-Aspartate <-> L-Glutamate + Oxaloacetate | cytosol | 2.6.1.1 | EL142_RS04145 [WP_014840383_1] | -